Organism: Triticum turgidum
Source: MapMan bin assignment (PLAZA 5.0)

Component E1 heterodimer (8):
TRITD6Av1G191630 TRITD7Av1G067420 TRITD5Av1G170630 TRITD7Av1G105690 TRITD5Bv1G161680 TRITD7Bv1G078870 TRITD7Bv1G042890 TRITD6Bv1G182610

Component E2 (3):
TRITD4Av1G259630, TRITD6Bv1G005050, TRITD7Av1G003100

Dihydrolipoamide component E3 (3):
TRITD1Av1G043470 TRITD1Bv1G025160 TRITD1Bv1G056570

Regulation (3):
TRITD2Av1G044270, TRITD2Bv1G057900, TRITD4Bv1G111330

MapMan bin: Cellular respiration > pyruvate oxidation > mitochondrial pyruvate dehydrogenase complex
Identifier: 2.2.1
Parent bin: Cellular respiration > pyruvate oxidation
Child terms with annotated genes: Cellular respiration > pyruvate oxidation > mitochondrial pyruvate dehydrogenase complex > component E1 heterodimer (8); Cellular respiration > pyruvate oxidation > mitochondrial pyruvate dehydrogenase complex > component E2 (3); Cellular respiration > pyruvate oxidation > mitochondrial pyruvate dehydrogenase complex > dihydrolipoamide dehydrogenase component E3 (3); Cellular respiration > pyruvate oxidation > mitochondrial pyruvate dehydrogenase complex > regulation (3)
